A KEGG organism pathway
Organism: Xanthomonas sacchari (Prokaryotes > Bacteria > other Gammaproteobacteria > Xanthomonas)
Derived from the reference map by orthology, which does not show that the pathway is active here.

Genes
  secY (SB85_08110): preprotein translocase subunit SecY [K03076]
  SB85_08275: preprotein translocase subunit SecE [K03073]
  SB85_05695: preprotein translocase subunit SecG [K03075]
  secD (SB85_18730): preprotein translocase subunit SecD [K03072]
  SB85_18725: preprotein translocase subunit SecF [K03074]
  SB85_18735: preprotein translocase subunit YajC [K03210]
  SB85_12605: insertase [K03217]
  secA (SB85_09000): preprotein translocase subunit SecA [K03070; EC 7.4.2.8]
  SB85_13745: preprotein translocase subunit SecB [K03071]
  SB85_06705: signal recognition particle [K03106; EC 3.6.5.4]
  SB85_05500: cell division protein FtsY [K03110]
  tatA (SB85_12110): preprotein translocase subunit SecA [K03116]
  SB85_12115: preprotein translocase subunit TatB [K03117]
  SB85_12120: preprotein translocase subunit TatC [K03118]
  SB85_06560: signal peptidase [K03100; EC 3.4.21.89]
  SB85_13905: signal peptidase I [K03100; EC 3.4.21.89]
  SB85_06905: peptidase A8 [K03101; EC 3.4.23.36]

Name of this pathway: Protein export - Xanthomonas sacchari
KEGG pathway xsa03060
Class: Genetic Information Processing > Folding, sorting and degradation
